DNA damage response > nucleotide excision repair (NER) > multi-functional TFIIh complex > core module > subunit TFB1
Musa acuminata, MapMan bin assignment (PLAZA 5.0)

Identifier: 14.6.3.2.4
Parent bin: DNA damage response > nucleotide excision repair (NER) > multi-functional TFIIh complex > core module

Genes assigned to this bin (1):
- Ma01_g18950
